A KEGG organism pathway
Organism: Pseudomonas salmasensis (Prokaryotes > Bacteria > other Gammaproteobacteria > Pseudomonas)
Projected from a reference pathway through KEGG orthologs, so not all of it need apply to this organism.
Only part of this genome's gene assignments is listed here.

Genes
  HU731_007765: peptidylprolyl isomerase A [K03767; EC 5.2.1.8]

The pathway described above: Viral life cycle - HIV-1 - Pseudomonas salmasensis
KEGG pathway psam03250
Class: Genetic Information Processing > Information processing in viruses
